Organism: Capsicum annuum
Source: MapMan bin assignment (PLAZA 5.0)

NAD-dependent glycerol-3-phosphate dehydrogenase (2):
CAN.G410.18, CAN.G676.8

Glycerol-3-phosphate acyltransferase (7):
CAN.G1125.6, CAN.G1826.2, CAN.G124.5, CAN.G324.23, CAN.G1125.2, CAN.G78.86, CAN.G703.7

Glycerol-3-phosphate acyltransferase (2):
CAN.G1235.15, CAN.G1804.1

Lysophosphatidate acyltransferase (5):
CAN.G599.7, CAN.G322.109, CAN.G1161.2, CAN.G364.7, CAN.G371.129

MapMan bin: Lipid metabolism > glycerolipid biosynthesis > phosphatidate > endoplasmic reticulum phosphatidate biosynthesis
Identifier: 5.2.1.2
Parent bin: Lipid metabolism > glycerolipid biosynthesis > phosphatidate
Child terms with annotated genes: Lipid metabolism > glycerolipid biosynthesis > phosphatidate > endoplasmic reticulum phosphatidate biosynthesis > NAD-dependent glycerol-3-phosphate dehydrogenase (2); Lipid metabolism > glycerolipid biosynthesis > phosphatidate > endoplasmic reticulum phosphatidate biosynthesis > glycerol-3-phosphate acyltransferase (GPAT4-8) (7); Lipid metabolism > glycerolipid biosynthesis > phosphatidate > endoplasmic reticulum phosphatidate biosynthesis > glycerol-3-phosphate acyltransferase (GPAT9) (2); Lipid metabolism > glycerolipid biosynthesis > phosphatidate > endoplasmic reticulum phosphatidate biosynthesis > lysophosphatidate acyltransferase (LPAT) (5)
